Organism: Musa acuminata
Source: MapMan bin assignment (PLAZA 5.0)

Genes assigned to this bin (1):
- Ma05_g28750

MapMan bin: Chromatin organisation > post-translational histone modification > histone lysine methylation > class-I histone methyltransferase activities > PRC2 histone methylation complex > VRN/FIS/EMF core subcomplexes > component FIE
Identifier: 12.3.3.2.1.1.2
Parent bin: Chromatin organisation > post-translational histone modification > histone lysine methylation > class-I histone methyltransferase activities > PRC2 histone methylation complex > VRN/FIS/EMF core subcomplexes
